Pathway: Biosynthesis of various plant secondary metabolites - Brachybacterium vulturis
KEGG pathway brz00999
Organism: Brachybacterium vulturis (Prokaryotes > Bacteria > Actinomycetota > Brachybacterium)
The steps and any description are KEGG's general ones. This genome's genes are matched to them by orthology.
Only part of this genome's gene assignments is listed here.
Class: Metabolism > Biosynthesis of other secondary metabolites

Reactions
  L-Methionine => S-Adenosyl-L-methionine. Orthophosphate + Diphosphate + S-Adenosyl-L-methionine <=> ATP + L-Methionine + H2O (R00177, EC 2.5.1.6). Catalysed by S-adenosylmethionine synthetase: CFK38_12140.
  cis-beta-D-Glucosyl-2-hydroxycinnamate => cis-2-Hydroxycinnamate. cis-beta-D-Glucosyl-2-hydroxycinnamate + H2O <=> cis-2-Hydroxycinnamate + D-Glucose (R04998, EC 3.2.1.21). Catalysed by beta-glucosidase: CFK38_07920, CFK38_16915; beta-glucosidase: CFK38_00145.
